One subsystem of 9823 (GEMsforTrophicLevels), a genome-scale metabolic model of Sus scrofa: 10 reactions and 201 genes.

- [protein]-omega-N-(ADP-D-ribosyl)-L-arginine + H2O => [protein]-L-arginine + ADP-ribose in the cytosol. HMR_7624 (EC 3.2.2.19), encoded by ADPRH.
- [protein]-L-arginine + H2O => [protein]-L-citrulline + NH4+ in the cytosol. HMR_7622 (EC 3.5.3.15), encoded by PADI1 or PADI3 or PADI4 or PADI6 or PADI2.
- [protein]-L-citrulline + H2O => [protein] + citrulline in the cytosol. HMR_9735, no gene assigned.
- [protein] + asparagine => [protein]-L-asparagine + H2O in the cytosol. HMR_7282, no gene assigned.
- [protein] + tyrosine => [protein]-L-tyrosine + H2O in the cytosol. HMR_7616, no gene assigned.
- [protein]-L-tyrosine + ATP => [protein]-tyrosine-phosphate + ADP + H+ in the cytosol. HMR_7617 (EC 2.7.10.1, 2.7.10.2, 2.7.12.1, 2.7.12.2), encoded by (ERBB2 and EGFR) or (MAP2K1 and MAP2K2) or (LCK and PTK2B and EPHA1) or (KDR and FLT4) or SPRYD3 or STYK1 or DYRK4 or DYRK2 or DDR1 or PTK7 or FES or PEAK1 or CSK or CLK3 or EPHA2 or EPHA8 or EPHB2 or FGR or JAK1 or ROR1 or TESK2 or TIE1 or EPHA7 or FYN or FRK or TTK or TYRO3 or MAP2K5 or NTRK3 or TEK or JAK2 or TESK1 or MUSK or ABL1 or LYN or DDR2 or NTRK1 or INSRR or CLK2 or HCK or SRC or LMTK2 or EPHB4 or MERTK or ENSSSCG00000008193 or ENSSSCG00000008533 or TXK or TEC or PDGFRA or KIT or EPHA5 or FLT3 or FLT1 or SYK or ROR2 or PBK or RET or FGFR2 or NTRK2 or RYK or TNK2 or BMX or MATK or INSR or MAP2K7 or TYK2 or JAK3 or CLK4 or FGFR4 or CSF1R or DYRK3 or FGFR1 or CLK1 or ERBB4 or EPHA4 or EPHB6 or MAP2K6 or MAP2K4 or ERBB3 or PDGFRB or MET or EPHB1 or ABL2 or EPHA3 or TNK1 or EPHB3 or BTK or ROS1 or FER or DYRK1B or BLK or MST1R or DYRK1A or IGF1R or LMTK3 or FGFR3 or PTK6 or YES1 or EPHA6 or MAP2K3 or SRMS or ITK or PTK2 or EPHA10 or AXL or ENSSSCG00000044640.
- [protein]-tyrosine-phosphate + H2O => [protein]-L-tyrosine + Pi in the cytosol. HMR_7618 (EC 3.1.3.48), encoded by PTPRB or PTPRO or PTPN9 or PTPN21 or EYA3 or PTPRU or DNAJC6 or PTPRK or CDKN3 or PTPRD or PTPN3 or STYXL2 or DUSP12 or PTPN22 or CDC14A or CDC25B or PTPRA or ENSSSCG00000007232 or EYA2 or PTPN1 or DUSP11 or LOC100625564 or SSH1 or MTMR3 or DUSP29 or FRMPD2 or PTPRE or DUSP10 or PTPRC or PTPRG or DUSP9 or PTPMT1 or PTPN5 or GFRA3 or PTPN12 or PTPN14 or PTPN18 or PTPN4 or DUSP26 or DUSP4 or DUSP19 or PTPRN or PTPRZ1 or DUSP1 or ENSSSCG00000017791 or DUSP3 or CDC25A or PTPDC1 or PTPN2 or TMEM120A or PTPRJ or PTPRH or PTPN6 or PTP4A1 or PTPN13 or PTPRN2 or CDC14B or SSH3 or DUSP28 or PTPRS or PTPRM or DUSP14 or PTPN11 or DUSP22 or DUSP16 or DUSP8 or PTPN23 or CHMP4A or DUSP23 or DUSP18 or EYA4 or DUSP13B or PTPRF or DUSP2 or PTP4A3 or PTPN7 or DUSP6 or PTPRT or PTP4A2 or EYA1 or DUSP5.
- [protein]-L-tyrosine + PAPS <=> [protein]-tyrosine-O-sulfate + H+ + PAP in the cytosol. HMR_7619 (EC 2.8.2.20), encoded by TPST1 or TPST2 or ENSSSCG00000034586.
- [protein] + arginine => [protein]-L-arginine + H2O in the cytosol. HMR_7621, no gene assigned.
- H2O + N(omega)-(ADP-D-ribosyl)-L-arginine => ADP-ribose + arginine in the cytosol. HMR_7626 (EC 3.2.2.19), encoded by ADPRH.

Genes: ERBB2, EGFR, MAP2K1, MAP2K2, LCK, PTK2B, EPHA1, KDR, FLT4, SPRYD3, STYK1, DYRK4, DYRK2, DDR1, PTK7, FES, PEAK1, CSK, CLK3, EPHA2, EPHA8, EPHB2, FGR, JAK1, ROR1, TESK2, TIE1, EPHA7, FYN, FRK, TTK, TYRO3, MAP2K5, NTRK3, TEK, JAK2, TESK1, MUSK, ABL1, LYN, DDR2, NTRK1, INSRR, CLK2, HCK, SRC, LMTK2, EPHB4, MERTK, ENSSSCG00000008193, ENSSSCG00000008533, TXK, TEC, PDGFRA, KIT, EPHA5, FLT3, FLT1, SYK, ROR2, PBK, RET, FGFR2, NTRK2, RYK, TNK2, BMX, MATK, INSR, MAP2K7, TYK2, JAK3, CLK4, FGFR4, CSF1R, DYRK3, FGFR1, CLK1, ERBB4, EPHA4, EPHB6, MAP2K6, MAP2K4, ERBB3, PDGFRB, MET, EPHB1, ABL2, EPHA3, TNK1, EPHB3, BTK, ROS1, FER, DYRK1B, BLK, MST1R, DYRK1A, IGF1R, LMTK3, FGFR3, PTK6, YES1, EPHA6, MAP2K3, SRMS, ITK, PTK2, EPHA10, AXL, ENSSSCG00000044640, PTPRB, PTPRO, PTPN9, PTPN21, EYA3, PTPRU, DNAJC6, PTPRK, CDKN3, PTPRD, PTPN3, STYXL2, DUSP12, PTPN22, CDC14A, CDC25B, PTPRA, ENSSSCG00000007232, EYA2, PTPN1, DUSP11, LOC100625564, SSH1, MTMR3, DUSP29, FRMPD2, PTPRE, DUSP10, PTPRC, PTPRG, DUSP9, PTPMT1, PTPN5, GFRA3, PTPN12, PTPN14, PTPN18, PTPN4, DUSP26, DUSP4, DUSP19, PTPRN, PTPRZ1, DUSP1, ENSSSCG00000017791, DUSP3, CDC25A, PTPDC1, PTPN2, TMEM120A, PTPRJ, PTPRH, PTPN6, PTP4A1, PTPN13, PTPRN2, CDC14B, SSH3, DUSP28, PTPRS, PTPRM, DUSP14, PTPN11, DUSP22, DUSP16, DUSP8, PTPN23, CHMP4A, DUSP23, DUSP18, EYA4, DUSP13B, PTPRF, DUSP2, PTP4A3, PTPN7, DUSP6, PTPRT, PTP4A2, EYA1, DUSP5, TPST1, TPST2, ENSSSCG00000034586, PADI1, PADI3, PADI4, PADI6, PADI2, ADPRH

Subsystem: Protein modification